Ubiquinone and other terpenoid-quinone biosynthesis in Peptostreptococcus russellii Calf135
Subsystem of AGORA2 Peptostreptococcus russellii Calf135, a genome-scale metabolic model of Peptostreptococcus russellii Calf135, version 2.01. It holds 12 reactions.
Reactions are grouped by the subsystem they have in other AGORA2 strains.

1. Hydroxybenzoate octaprenyltransferase (HBZOPT), EC 2.5.1.39
   4-hydroxybenzoate + all-trans-Octaprenyl diphosphate → 3-Octaprenyl-4-hydroxybenzoate + Diphosphate  (cytoplasm)

2. Octaprenyl-hydroxybenzoate decarboxylase (OPHBDC), EC 4.1.1.-
   3-Octaprenyl-4-hydroxybenzoate + H+ → 2-Octaprenylphenol + CO2  (cytoplasm)

3. 2-Octaprenylphenol hydroxylase (anaerobic) (OPHHX3)
   2-Octaprenylphenol + 2 ATP + 3 H2O + NAD+ → 2-Octaprenyl-6-hydroxyphenol + 2 ADP + 3 H+ + NADH + 2 phosphate  (cytoplasm)

4. 2-octaprenyl-6-hydroxyphenol methylase (OHPHM), EC 2.1.1.222, 2.1.1.64
   2-Octaprenyl-6-hydroxyphenol + S-Adenosyl-L-methionine → 2-Octaprenyl-6-methoxyphenol + S-Adenosyl-L-homocysteine + H+  (cytoplasm)

5. 2-octaprenyl-6-methoxyphenol hydroxylase (anaerobic) (OMPHHX3), EC 1.14.13.-
   2-Octaprenyl-6-methoxyphenol + 2 ATP + 3 H2O + NAD+ → 2-Octaprenyl-6-methoxy-1,4-benzoquinol + 2 ADP + 3 H+ + NADH + 2 phosphate  (cytoplasm)

6. 2-Octaprenyl-6-methoxy-benzoquinol methylase (OMBZLM), EC 2.1.1.201
   2-Octaprenyl-6-methoxy-1,4-benzoquinol + S-Adenosyl-L-methionine → 2-Octaprenyl-3-methyl-6-methoxy- 1,4-benzoquinol + S-Adenosyl-L-homocysteine + H+  (cytoplasm)

7. 2-Octaprenyl-3-methyl-6-methoxy-1,4-benzoquinol hydroxylase (anaerobic) (OMMBLHX3), EC 1.14.13.-
   2-Octaprenyl-3-methyl-6-methoxy- 1,4-benzoquinol + 2 ATP + 3 H2O + NAD+ → 2-Octaprenyl-3-methyl-5-hydroxy-6-methoxy-1,4-benzoquinol + 2 ADP + 3 H+ + NADH + 2 phosphate  (cytoplasm)

8. 3-Dimethylubiquinonol 3-methyltransferase (DMQMT), EC 2.1.1.64
   2-Octaprenyl-3-methyl-5-hydroxy-6-methoxy-1,4-benzoquinol + S-Adenosyl-L-methionine → S-Adenosyl-L-homocysteine + H+ + Ubiquinol-8  (cytoplasm)

9. S-adenosylmethione:2-demthylmenaquinone methyltransferase (menaquinone 7), reversed (AMMQT7rev), EC 2.1.1.163
   S-Adenosyl-L-homocysteine + H+ + Menaquinone 7 → 2-Demethylmenaquinone 7 + S-Adenosyl-L-methionine  (cytoplasm)

10. 1,4-dihydroxy-2-naphthoate polyprenyltransferase (DHNAOT7), EC 2.5.1.74
   2-Demethylmenaquinone 7 + CO2 + NADH + Diphosphate → 1,4-Dihydroxy-2-naphthoate + all-trans-Heptaprenyl diphosphate + NAD+  (cytoplasm)

11. 1,4-dihydroxy-2-naphthoate octaprenyltransferase (DHNAOT4), EC 2.5.1.74
   1,4-Dihydroxy-2-naphthoate + H+ + all-trans-Octaprenyl diphosphate → 2-Demethylmenaquinol 8 + CO2 + Diphosphate  (cytoplasm)

12. S-adenosylmethione:2-demthylmenaquinole methyltransferase (menaquinone 8) (AMMQLT8), EC 2.1.1.163
   2-Demethylmenaquinol 8 + S-Adenosyl-L-methionine → S-Adenosyl-L-homocysteine + H+ + Menaquinol 8  (cytoplasm)